# Secondary Metabolites: Isoprenoid Biosynthesis (Nonmevalonate Pathway) (PW475818)

Organism: Escherichia coli O127:H6 str. E2348/69
Category: Metabolic
Propagated by homology from PW000975

## Description
The biosynthesis of isoprenoids starts with a D-glyceraldehyde 3-phosphate interacting with a hydrogen ion through a 1-deoxyxylulose-5-phosphate synthase resulting in a carbon dioxide and 1-Deoxy-D-xylulose. The latter compound then interacts with a hydrogen ion through a NADPH driven 1-deoxy-D-xylulose 5-phosphate reductoisomerase resulting in a NADP and a 2-C-methyl-D-erythritol 4-phosphate. The latter compound then interacts with a cytidine triphosphate and a hydrogen ion through a 4-diphosphocytidyl-2C-methyl-D-erythritol synthase resulting in a pyrophosphate and a 4-(cytidine 5'-diphospho)-2-C-methyl-D-erythritol. The latter compound is then phosphorylated through an ATP driven 4-diphosphocytidyl-2-C-methylerythritol kinase resulting in a release of an ADP, a hydrogen ion and a 2-phospho-4-(cytidine 5'-diphospho)-2-C-methyl-D-erythritol. The latter compound then interacts with a 2C-methyl-D-erythritol 2,4-cyclodiphosphate synthase resulting in the release of a 2-C-methyl-D-erythritol-2,4-cyclodiphosphate resulting in the release of a cytidine monophosphate and 2-C-methyl-D-erythritol-2,4-cyclodiphosphate. The latter compound then interacts with a reduced flavodoxin through a 1-hydroxy-2-methyl-2-(E)-butenyl 4-diphosphate synthase resulting in the release of a water molecule, a hydrogen ion, an oxidized flavodoxin and a 1-hydroxy-2-methyl-2-(E)-butenyl 4-diphosphate. The compound 1-hydroxy-2-methyl-2-(E)-butenyl 4-diphosphate can interact with an NADPH,a hydrogen ion through a 1-hydroxy-2-methyl-2-(E)-butenyl 4-diphosphate reductase resulting in a NADP, a water molecule and either a Dimethylallylpyrophosphate or a Isopentenyl pyrophosphate. These two last compounds can be are isomers that can be produced through a isopentenyl diphosphate isomerase. Dimethylallylpyrophosphate interacts with the isopentenyl pyrophosphate through a geranyl diphosphate synthase / farnesyl diphosphate synthase resulting in a pyrophosphate and a geranyl--PP. The latter compound interacts with a Isopentenyl pyrophosphate through a geranyl diphosphate synthase / farnesyl diphosphate synthase resulting in the release of a pyrophosphate and a farnesyl pyrophosphate. The latter compound interacts with isopentenyl pyrophosphate either through a undecaprenyl diphosphate synthase resulting in a release of a pyrophosphate and a di-trans,octa-cis-undecaprenyl diphosphate or through a octaprenyl diphosphate synthase resulting in a pyrophosphate and an octaprenyl diphosphate

## Reactions among these elements
1. NADPH + Hydrogen Ion + 1-Deoxy-D-xylulose 5-phosphate => NADP + 2-C-methyl-D-erythritol 4-phosphate; catalysed by 1-deoxy-D-xylulose 5-phosphate reductoisomerase
2. 2-C-Methyl-D-erythritol 4-phosphate <=> 1-Deoxy-D-xylulose 5-phosphate; catalysed by 1-deoxy-D-xylulose 5-phosphate reductoisomerase

## Compounds and other labels in the diagram
1-Deoxy-D-xylulose 5-phosphate; 1-hydroxy-2-methyl-2-(E)-butenyl 4-diphosphate;  2-C-Methyl-D-erythritol-2,4-cyclodiphosphate; 2-C-methyl-D-erythritol 2,4-cyclodiphosphate synthase; 2-C-methyl-D-erythritol 4-phosphate; 2-C-methyl-D-erythritol 4-phosphate cytidylyltransferase; 2-phospho-4-(cytidine 5'-diphospho)-2-C-methyl-D-erythritol; 4-(cytidine 5'-diphospho)-2-C-methyl-D-erythritol; 4Fe-4S; an oxidized flavodoxin; a reduced flavodoxin; Cobalt; Cytidine monophosphate; Cytidine triphosphate; D-Glyceraldehyde 3-phosphate; Dimethylallylpyrophosphate; FAD; Isopentenyl pyrophosphate; Magnesium; Manganese; NADH; NADP; NADPH; Phosphate; Zinc (II) ion